YL32 (AGStecher/OMM12-Resource): 4-hydroxybenzoate biosynthesis I (eukaryotes)
Organism: Enterocloster clostridioformis
5 reactions and 3 genes.

1. L-Tryptophan:2-oxoglutarate aminotransferase, EC 2.6.1.1, 2.6.1.57, 2.6.1.27
   2-Oxoglutarate + L-Tryptophan <-> L-Glutamate + Indolepyruvate  (cytosol)
   Genes: QQR03154_1 or QQR03431_1
   KEGG R00684; MetaNetX MNXR104947

2. 5-Hydroxy-L-tryptophan:2-oxoglutarate aminotransferase, EC 2.6.1.1, 2.6.1.57, 2.6.1.27
   2-Oxoglutarate + 5-Hydroxy-L-tryptophan <-> L-Glutamate + 5-Hydroxyindolepyruvate  (cytosol)
   Genes: QQR03154_1 or QQR03431_1
   MetaNetX MNXR107675

3. (E)-cinnamoyl-CoA:(R)-phenyllactate CoA-transferase, EC 2.8.3.17
   H+ + PLCT + Cinnamoyl-CoA -> (E)-Cinnamate + (R)-Phenyllactyl-CoA  (cytosol)
   Genes: QQR04128_1
   KEGG R07796; MetaNetX MNXR111381

4. 3-(aryl)acryloyl-CoA:(R)-3-(aryl)lactate CoA-transferase, EC 2.8.3.17
   Indolelactate + (E)-3-(indol-3-yl)acryloyl-CoA <-> (R)-3-(indol-3-yl)lactoyl-CoA + (2E)-3-(1H-indol-3-yl)prop-2-enoate  (cytosol)
   Genes: QQR04128_1

5. 3-(aryl)acryloyl-CoA:(R)-3-(aryl)lactate CoA-transferase, EC 2.8.3.17
   4-Coumaroyl-CoA + (R)-3-(4-Hydroxyphenyl)lactate <-> 4-Coumarate + (2R)-2-hydroxy-3-(4-hydroxyphenyl)propanoyl-CoA  (cytosol)
   Genes: QQR04128_1